UMP biosynthesis via salvage pathway in Falsibacillus pallidus

Class: Pyrimidine metabolism. Proteins placed by automatic annotation (unreviewed entries).

Sub-pathway: UMP from uracil
Step 1 of 1: uracil phosphoribosyltransferase (EC 2.4.2.9). Genes: upp (DFR59_10728, A0A370GCM8)
  UMP + diphosphate = 5-phospho-alpha-D-ribose 1-diphosphate + uracil [RHEA:13017]

Sub-pathway: UMP from uridine
Step 1 of 1: uridine/cytidine kinase (EC 2.7.1.48). Genes: udk (DFR59_103144, A0A370GK95)
  uridine + ATP = UMP + ADP + H(+) [RHEA:16825]
  cytidine + ATP = CMP + ADP + H(+) [RHEA:24674]
